D-mannose degradation II

Organism: Citrullus lanatus subsp. vulgaris cv. Charleston Gray
Source: WatermelonCyc enzyme list, placed on PMN pathways by enzyme name (computationally predicted pathway/genome database)

Identifier: PWY3O-1743
Synonyms: manoscat
Pathway class: D-Mannose-Degradation
Linked pathways: β-D-fructofuranose 6-phosphate -> glycolysis
Evidence in the reference record: computational
References: PMID 17248750

Reactions in order:
1. D-mannopyranose + ATP => D-mannopyranose 6-phosphate + ADP + H+ (EC 2.7.1.7; MANNKIN-RXN)
   no enzyme is linked to this step in the database
2. D-mannopyranose 6-phosphate <=> β-D-fructofuranose 6-phosphate (EC 5.3.1.8; MANNPISOM-RXN)
   enzyme: mannose-6-phosphate isomerase, encoded by CLCG01G004780, CLCG05G011620

Genes (2): CLCG01G004780, CLCG05G011620
